Glycerol degradation via glycerol kinase pathway in Peltaster fructicola

Class: Polyol metabolism. Proteins placed by automatic annotation (unreviewed entries).

Other members. Genes: AMS68_006522 (A0A6H0Y261)
